Arginine biosynthesis

Organism: Ananas comosus
Source: Plant Reactome R-ACO-1119263; GO: obsolete L-arginine biosynthetic process via ornithine (GO:0042450)

Inferred computationally, by protein orthology, from the curated rice pathway; names of forms and residue numbers follow that pathway's proteins.

Parent pathway: Amino acid biosynthesis

Steps in order:

Step 1. L-Glu converts to NAcGlu
L-Glu + Ac-CoA -> NAcGlu + CoA-SH
Compartment: plastid stroma
Catalysed by: LOC109716655, L-glutamate N-acetyltransferase activity, acting on acetyl-CoA as donor (EC 2.3.1.1)
Where:
  L-Glu = L-glutamate(1-)
  Ac-CoA = acetyl-CoA(4-)
  NAcGlu = N-acetyl-L-glutamic acid
  CoA-SH = coenzyme A(4-)
Next: step 2

Step 2. Conversion of NAcGlu to N-acetylglutamyl phosphate
NAcGlu + ATP -> N-acetylglutamyl-phosphate + ADP
Compartment: plastid stroma
Catalysed by: Aco012831.1.path1, acetylglutamate kinase activity (EC 2.7.2.8)
Where:
  N-acetylglutamyl-phosphate = N-acetyl-L-gamma-glutamyl phosphate
Next: step 3

Step 3. Conversion of N-acetylglutamyl phosphate to N-acetyl-L-glutamate-5-semialdehyde
N-acetylglutamyl-phosphate + NADPH -> N-acetyl-L-glutamate 5-semialdehyde + NADP+ + Pi
Compartment: plastid stroma
Catalysed by: Homologues of N-acetyl-gamma-glutamyl-phosphate reductase, N-acetyl-gamma-glutamyl-phosphate reductase (NADP+) activity (EC 1.2.1.38)
Where:
  N-acetyl-L-glutamate 5-semialdehyde = 2-acetamido-5-oxopentanoic acid
  Homologues of N-acetyl-gamma-glutamyl-phosphate reductase = any of LOC109712280, LOC109722501
Next: step 4

Step 4. Conversion of L-Glu to N-acetyl-L-ornithine
L-Glu + N-acetyl-L-glutamate 5-semialdehyde -> N-acetyl-L-ornithine + 2OG
Compartment: plastid stroma
Catalysed by: acetylornithine transaminase, aspartate-semialdehyde dehydrogenase (NADP+) activity (EC 1.2.1.11)
Where:
  N-acetyl-L-ornithine = N(2)-acetyl-L-ornithine
  2OG = 2-oxoglutarate(2-)
  acetylornithine transaminase = any of Homologues of acetylornithine transaminase, LOC109724377
  Homologues of acetylornithine transaminase = any of LOC109724377, Aco001529.1.path1
Next: step 5, step 6

Step 5. Synthesis of L-Ornithine catalyzed by acetyltransferase
N-acetyl-L-ornithine + L-Glu -> L-Orn + NAcGlu
Compartment: plastid stroma
Catalysed by: Aco001478.1.path1, L-glutamate N-acetyltransferase activity, acting on acetyl-L-ornithine as donor (EC 2.3.1.35)
Where:
  L-Orn = L-ornithinium(1+)
Next: step 7
Leads on, in another pathway, to: ornithine carbamoyltransferase (in Proline biosynthesis V (from arginine)); Ornithine carbamoyltransferase (in Arginine biosynthesis II (acetyl cycle)); ornithine carbamoyltransferase (L-ornithine to L-citrulline) (in Citrulline biosynthesis)

Step 6. Synthesis of L-Ornithine catalyzed by deacetylase
N-acetyl-L-ornithine + H2O -> L-Orn + CH3COO-
Compartment: plastid stroma
Catalysed by: Homologues of Acetylornithine deacetylase, acetylornithine deacetylase activity (EC 3.5.1.16)
Where:
  CH3COO- = acetic acid
  Homologues of Acetylornithine deacetylase = any of LOC109707302, Aco028298.1.path1
Next: step 7
Leads on, in another pathway, to: ornithine carbamoyltransferase (in Proline biosynthesis V (from arginine)); ornithine carbamoyltransferase (L-ornithine to L-citrulline) (in Citrulline biosynthesis)

Step 7. Conversion of L-Ornithine to L-citrulline
L-Orn + CAP -> L-Cit + Pi
Compartment: plastid stroma
Catalysed by: Aco012775.1.path1, ornithine carbamoyltransferase activity (EC 2.1.3.3)
Where:
  CAP = carbamoyl phosphate
  L-Cit = L-citrulline zwitterion
Follows, from another pathway: arginase (in Citrulline biosynthesis)
Next: step 8

Step 8. Conversion of L-citrulline to L-argininosuccinate
L-Asp + L-Cit + ATP -> N-(L-Arginino)succinate + PPi + adenosine 5'-monophosphate
Compartment: plastid stroma
Catalysed by: LOC109723268, argininosuccinate synthase activity (EC 6.3.4.5)
Where:
  L-Asp = L-aspartate(1-)
  N-(L-Arginino)succinate = (N(omega)-L-arginino)succinate(1-)

Members (11): Aco001478.1.path1, Aco001529.1.path1, Aco012775.1.path1, Aco012831.1.path1, Aco028298.1.path1, LOC109707302, LOC109712280, LOC109716655, LOC109722501, LOC109723268, LOC109724377